L-proline biosynthesis in Ostreibacterium oceani

Class: Amino-acid biosynthesis. Proteins placed by automatic annotation (unreviewed entries).

Sub-pathway: L-glutamate 5-semialdehyde from L-glutamate
Step 1 of 2: glutamate 5-kinase (EC 2.7.2.11). Genes: proB (GCU85_03180, A0A6N7ETI9)
  L-glutamate + ATP = L-glutamyl 5-phosphate + ADP [RHEA:14877]
Step 2 of 2: glutamate-5-semialdehyde dehydrogenase (EC 1.2.1.41). Genes: proA (GCU85_07325, A0A6N7EYT2)
  L-glutamate 5-semialdehyde + phosphate + NADP(+) = L-glutamyl 5-phosphate + NADPH + H(+) [RHEA:19541]

Sub-pathway: L-proline from L-glutamate 5-semialdehyde
Step 1 of 1: pyrroline-5-carboxylate reductase (EC 1.5.1.2). Genes: proC (GCU85_08420, A0A6N7F020)
  L-proline + NAD(+) = (S)-1-pyrroline-5-carboxylate + NADH + 2 H(+) [RHEA:14105]
  L-proline + NADP(+) = (S)-1-pyrroline-5-carboxylate + NADPH + 2 H(+) [RHEA:14109]
